L-homocysteine biosynthesis in Streptomyces rubrolavendulae

Class: Amino-acid biosynthesis. Proteins placed by automatic annotation (unreviewed entries).

Sub-pathway: L-homocysteine from S-adenosyl-L-homocysteine
Step 1 of 1: adenosylhomocysteinase (EC 3.13.2.1). Genes: ahcY (A4G23_02026, A0A1D8G155)
  S-adenosyl-L-homocysteine + H2O = L-homocysteine + adenosine [RHEA:21708]
